Organism: Dioscorea dumetorum
Source: MapMan bin assignment (PLAZA 5.0)

Phytoene synthase (4):
DDU915G0006, DDU002G0361, DDU693G0736, DDU689G0416

Phytoene desaturase (1):
DDU550G0354

Zeta-carotene isomerase (2):
DDU739G0429, DDU441G0049

Zeta-carotene desaturase (1):
DDU693G0455

Lycopene epsilon cyclase (1):
DDU314G0216

Lycopene beta cyclase (3):
DDU049G0112, DDU360G0006, DDU739G0439

Isomerase (2):
DDU271G0002, DDU274G0647

MapMan bin: Secondary metabolism > terpenoids > carotenoid biosynthesis > carotenes
Identifier: 9.1.6.1
Parent bin: Secondary metabolism > terpenoids > carotenoid biosynthesis
Child terms with annotated genes: Secondary metabolism > terpenoids > carotenoid biosynthesis > carotenes > phytoene synthase (PSY) (4); Secondary metabolism > terpenoids > carotenoid biosynthesis > carotenes > phytoene desaturase (PDS) (1); Secondary metabolism > terpenoids > carotenoid biosynthesis > carotenes > zeta-carotene isomerase (Z-ISO) (2); Secondary metabolism > terpenoids > carotenoid biosynthesis > carotenes > zeta-carotene desaturase (ZDS) (1); Secondary metabolism > terpenoids > carotenoid biosynthesis > carotenes > lycopene epsilon cyclase (LCY-e) (1); Secondary metabolism > terpenoids > carotenoid biosynthesis > carotenes > lycopene beta cyclase (LCY-b) (3); Secondary metabolism > terpenoids > carotenoid biosynthesis > carotenes > carotenoid isomerase (CrtISO) (2)
